Pathway: Chlorocyclohexane and chlorobenzene degradation - Candidatus Formimonas warabiya
KEGG pathway fwa00361
Organism: Candidatus Formimonas warabiya (Prokaryotes > Bacteria > Clostridia > Formimonas)
Genes are placed on KEGG's reference pathway by orthology. The organism may not use every step.
Class: Metabolism > Xenobiotics biodegradation and metabolism

## Reactions
* 2,5-Dichloro-carboxymethylenebut-2-en-4-olide => 2,5-Dichloro-4-oxohex-2-enedioate. 2,5-Dichloro-carboxymethylenebut-2-en-4-olide + H2O <=> 2,5-Dichloro-4-oxohex-2-enedioate (R06835, EC 3.1.1.45). Catalysed by carboxymethylenebutenolidase: DCMF_08045.
* cis-2-Chloro-4-carboxymethylenebut-2-en-1,4-olide => 2-Chloromaleylacetate. cis-2-Chloro-4-carboxymethylenebut-2-en-1,4-olide + H2O <=> 2-Chloromaleylacetate (R05511, EC 3.1.1.45). Catalysed by carboxymethylenebutenolidase: DCMF_08045.
* trans-4-Carboxymethylenebut-2-en-4-olide => 2-Maleylacetate. trans-4-Carboxymethylenebut-2-en-4-olide + H2O <=> 2-Maleylacetate (R06838, EC 3.1.1.45). Catalysed by carboxymethylenebutenolidase: DCMF_08045.
* cis-4-Carboxymethylenebut-2-en-4-olide => 2-Maleylacetate. cis-4-Carboxymethylenebut-2-en-4-olide + H2O <=> 2-Maleylacetate (R03893, EC 3.1.1.45). Catalysed by carboxymethylenebutenolidase: DCMF_08045.
* Protoanemonin => cis-Acetylacrylate. Protoanemonin + H2O <=> cis-Acetylacrylate (R05510, EC 3.1.1.45). Catalysed by carboxymethylenebutenolidase: DCMF_08045.
* 2,3,5-Trichlorodienelactone => 2,3,5-Trichloromaleylacetate. 2,3,5-Trichlorodienelactone + H2O <=> 2,3,5-Trichloromaleylacetate (R09136, EC 3.1.1.45). Catalysed by carboxymethylenebutenolidase: DCMF_08045.
